EIF5A hypusination in Sipha flava

Class: Protein modification. Proteins placed by automatic annotation (unreviewed entries).

Member: deoxyhypusine monooxygenase (EC 1.14.99.29). Genes: LOC112685041 (A0A2S2R262)
  [eIF5A protein]-deoxyhypusine + AH2 + O2 = [eIF5A protein]-hypusine + A + H2O [RHEA:14101]
